Edwardsiella tarda GT24
=======================

Carbohydrate-active enzymes of this genome, by CAZy family (locus or protein name [GenBank protein]).
Taxonomy ID: 636
Lineage: cellular organisms; Bacteria; Pseudomonadati; Pseudomonadota; Gammaproteobacteria; Enterobacterales; Hafniaceae; Edwardsiella
Glycoside Hydrolases (GH) in 30 proteins; GlycosylTransferases (GT) in 32 proteins; Polysaccharide Lyases (PL) in 2 proteins; Carbohydrate Esterases (CE) in 3 proteins; Carbohydrate-Binding Modules (CBM) in 7 proteins

GH1 (1): NMD70_02445 [XEH56851.1]
GH2 (1): NMD70_07865 [XEH57726.1]
GH3 (1): NMD70_10255 (NagZ) [XEH55159.1]
GH4 (2): NMD70_02265 [XEH56820.1]; NMD70_07950 [XEH57738.1]
GH8 (1): NMD70_00730 (BcsZ) [XEH56556.1]
GH20 (1): NMD70_04415 [XEH57994.1]
GH23 (5): NMD70_03930 [XEH57092.1]; NMD70_10385 [XEH55184.1]; NMD70_14785 (SltY) [XEH58098.1]; NMD70_04165 [XEH57991.1]; NMD70_16520 (MltC) [XEH56180.1]
GH23+CBM50+CBM50 (1): NMD70_03170 (MltD) [XEH56971.1]
GH24 (2): NMD70_09100 [XEH57933.1]; NMD70_09765 [XEH55074.1]
GH31 (1): NMD70_08135 [XEH57768.1]
GH73 (1): NMD70_11885 (FlgJ) [XEH55426.1]
GH77 (1): NMD70_01090 (MalQ) [XEH56622.1]
GH102 (1): NMD70_13935 (MltA) [XEH55759.1]
GH103 (1): NMD70_04935 (MltB) [XEH57247.1]
GH104 (1): NMD70_00305 [XEH56480.1]
GH105 (1): NMD70_04830 [XEH57228.1]
GH108 (2): NMD70_06645 [XEH57532.1]; NMD70_08545 [XEH57835.1]
GH154 (1): NMD70_04845 [XEH57231.1]
GH186 (1): NMD70_12265 [XEH55480.1]
GHnc (1): NMD70_06940 (MltG) [XEH57591.1]
GT2 (8): NMD70_12030 [XEH55442.1]; NMD70_00715 (BcsA) [XEH56553.1]; NMD70_12260 (MdoH) [XEH55479.1]; NMD70_11660 (ArnC) [XEH55388.1]; NMD70_12105 [XEH55451.1]; NMD70_07850 [XEH57724.1]; NMD70_12100 [XEH55450.1]; NMD70_17520 [XEH56333.1]
GT4 (4): NMD70_07305 [XEH57647.1]; NMD70_17495 [XEH56328.1]; NMD70_17510 [XEH56331.1]; NMD70_07310 [XEH58013.1]
GT4+GT4+GT4 (1): NMD70_07290 [XEH57645.1]
GT5 (1): NMD70_01065 (GlgA) [XEH56617.1]
GT9 (3): NMD70_17485 (RfaC) [XEH56326.1]; NMD70_17490 (RfaQ) [XEH56327.1]; NMD70_17480 (RfaF) [XEH56325.1]
GT19 (1): NMD70_13775 (LpxB) [XEH55728.1]
GT25 (1): NMD70_18065 [XEH56419.1]
GT30 (1): NMD70_17515 (WaaA) [XEH56332.1]
GT35 (3): NMD70_01060 (GlgP) [XEH57957.1]; NMD70_04050 (GlgP) [XEH57105.1]; NMD70_01095 (MalP) [XEH56623.1]
GT51 (3): NMD70_14845 (MtgA) [XEH55907.1]; NMD70_01245 (MrcA) [XEH56649.1]; NMD70_14045 (MrcB) [XEH55774.1]
GT56 (1): NMD70_17330 [XEH56300.1]
GT83 (1): NMD70_11645 (ArnT) [XEH55385.1]
GT119 (2): NMD70_04215 (MrdB) [XEH57133.1]; NMD70_14335 (FtsW) [XEH58092.1]
GT120 (1): NMD70_17325 (WzyE) [XEH56299.1]
GTnc (1): NMD70_12110 [XEH55452.1]
PL8 (2): NMD70_02700 [XEH56897.1]; NMD70_02705 [XEH56898.1]
CE9 (2): NMD70_04825 (NagA) [XEH57998.1]; NMD70_04385 (NagA) [XEH57157.1]
CE11 (1): NMD70_14300 (LpxC) [XEH55817.1]
CBM34+GH13 (1): NMD70_13185 (MalZ) [XEH55625.1]
CBM48+GH13 (2): NMD70_01075 (GlgX) [XEH56619.1]; NMD70_01080 (GlgB) [XEH56620.1]
CBM50 (2): NMD70_02910 (NlpD) [XEH56932.1]; NMD70_11100 (MepM) [XEH55299.1]
CBM50+CBM50 (1): NMD70_16160 (AmiB) [XEH58112.1]